# Cell wall organisation > hemicellulose > xyloglucan

Organism: Chara braunii
Source: MapMan bin assignment (PLAZA 5.0)

Cell wall organisation > hemicellulose > xyloglucan > biosynthesis (5):
CBR_g30622, CBR_g31959, CBR_g22908, CBR_g31969, CBR_g31967

Cell wall organisation > hemicellulose > xyloglucan > modification and degradation (2):
CBR_g24401, CBR_g39794

Identifier: 21.2.1
Parent bin: Cell wall organisation > hemicellulose
Child terms with annotated genes: Cell wall organisation > hemicellulose > xyloglucan > biosynthesis (5); Cell wall organisation > hemicellulose > xyloglucan > modification and degradation (2)
